AMP biosynthesis via salvage pathway in Nocardioides soli

Class: Purine metabolism. Proteins placed by automatic annotation (unreviewed entries).

Sub-pathway: AMP from ADP
Step 1 of 1: adenylate kinase (EC 2.7.4.3). Genes: adk (FHU40_001827, A0A7W4VUI4)
  AMP + ATP = 2 ADP [RHEA:12973]

Sub-pathway: AMP from adenine
Step 1 of 1: adenine phosphoribosyltransferase (EC 2.4.2.7). Genes: apt (FHU40_004200, A0A7W4VYY1)
  AMP + diphosphate = 5-phospho-alpha-D-ribose 1-diphosphate + adenine [RHEA:16609]
